7,8-dihydroneopterin triphosphate biosynthesis in Candidatus Ornithobacterium hominis

Class: Cofactor biosynthesis. Proteins placed by automatic annotation (unreviewed entries).

Sub-pathway: 7,8-dihydroneopterin triphosphate from GTP
Step 1 of 1: GTP cyclohydrolase I (EC 3.5.4.16). Genes: folE (SAMEA104719789_00209, A0A383TU78)
  GTP + H2O = 7,8-dihydroneopterin 3'-triphosphate + formate + H(+) [RHEA:17473]
